Tricarboxylic acid cycle in Streptomyces venezuelae

Class: Carbohydrate metabolism. Proteins placed by automatic annotation (unreviewed entries).

Sub-pathway: isocitrate from oxaloacetate
Step 1 of 2: citrate synthase (unknown stereospecificity) (EC 2.3.3.16); citrate (Si)-synthase (EC 2.3.3.1). Genes: DEJ47_28890 (A0A5P2BHM5), DEJ47_13510 (A0A5P2C4S6)
  oxaloacetate + acetyl-CoA + H2O = citrate + CoA + H(+) [RHEA:16845]
Step 2 of 2: aconitate hydratase (EC 4.2.1.3). Genes: acnA (DEJ47_29655, A0A5P2BJ09)
  citrate = D-threo-isocitrate [RHEA:10336]

Sub-pathway: succinyl-CoA from 2-oxoglutarate (dehydrogenase route)
Step 1 of 1: dihydrolipoyllysine-residue succinyltransferase (EC 2.3.1.61); oxoglutarate dehydrogenase (succinyl-transferring) (EC 1.2.4.2); 2-oxoglutarate decarboxylase (EC 4.1.1.71); 2-hydroxy-3-oxoadipate synthase (EC 2.2.1.5). Genes: kgd (DEJ47_26075, A0A5P2BG72)
  N(6)-[(R)-dihydrolipoyl]-L-lysyl-[protein] + succinyl-CoA = N(6)-[(R)-S(8)-succinyldihydrolipoyl]-L-lysyl-[protein] + CoA [RHEA:15213]
  N(6)-[(R)-lipoyl]-L-lysyl-[protein] + 2-oxoglutarate + H(+) = N(6)-[(R)-S(8)-succinyldihydrolipoyl]-L-lysyl-[protein] + CO2 [RHEA:12188]
  2-oxoglutarate + H(+) = succinate semialdehyde + CO2 [RHEA:10524]
  glyoxylate + 2-oxoglutarate + H(+) = 2-hydroxy-3-oxoadipate + CO2 [RHEA:14341]

Sub-pathway: succinate from succinyl-CoA (ligase route)
Step 1 of 1: succinate--CoA ligase (ADP-forming) (EC 6.2.1.5); succinate--CoA ligase (GDP-forming) (EC 6.2.1.4). Genes: sucC (DEJ47_23150, A0A5P2BGV3), sucD (DEJ47_23155, A0A5P2BKQ9)
  succinate + ATP + CoA = succinyl-CoA + ADP + phosphate [RHEA:17661]
  GTP + succinate + CoA = succinyl-CoA + GDP + phosphate [RHEA:22120]

Sub-pathway: fumarate from succinate (eukaryal route)
Step 1 of 1: succinate dehydrogenase (EC 1.3.5.1). Genes: DEJ47_23435 (A0A5P2BGB9)
  a quinone + succinate = fumarate + a quinol [RHEA:40523]

Sub-pathway: (S)-malate from fumarate
Step 1 of 1: fumarate hydratase (EC 4.2.1.2). Genes: aspA (DEJ47_24330, A0A5P2BF70)
  (S)-malate = fumarate + H2O [RHEA:12460]

Not placed at a step:
Other members. Genes: DEJ47_16730 (A0A5P2BC55), DEJ47_28885 (A0A5P2BHI6)
